Path2Models BMID000000141553: Valine, leucine and isoleucine biosynthesis
Organism: Thioalkalivibrio sp. (strain K90mix)
24 reactions and 21 genes.
The model assigns no subsystems; reactions are grouped by the KEGG pathway of their KEGG reaction, so a group may be only a fragment of its pathway. Arrows are two-way because the pipeline did not curate directions.

reaction | equation | compartment | EC | gene rule | PMID
R03898 | H2O + citraconate(2-) <=> D-erythro-3-methylmalate(2-) | intracellular | 4.2.1.35 | TK90_1342 or TK90_1343 | -
(2R,3S)-3-methylmalate:NAD+ oxidoreductase | NADH(2-) + CO(2) + 2-oxobutanoate <=> D-erythro-3-methylmalate(2-) + NAD(+) | intracellular | 1.1.1.85, 1.1.1.n5 | TK90_1341 | -
3-Isopropylmalate:NAD+ oxidoreductase | H(+) + NADH(2-) + (2S)-2-isopropyl-3-oxosuccinate(2-) <=> NAD(+) + (2R,3S)-3-isopropylmalate(2-) | intracellular | 1.1.1.85 | TK90_1341 or MetaCyc_GH8D_1378_MONOMER | -
3-Isopropylmalate hydro-lyase | (2R,3S)-3-isopropylmalate(2-) <=> 2-isopropylmaleate(2-) + H2O | intracellular | 4.2.1.33 | TK90_1342 or TK90_1343 or MetaCyc_GH8D_1379_MONOMER or MetaCyc_GH8D_1380_MONOMER | -
2-Isopropylmalate hydro-lyase | (2S)-2-isopropylmalate(2-) <=> 2-isopropylmaleate(2-) + H2O | intracellular | 4.2.1.33 | TK90_1342 or TK90_1343 or MetaCyc_GH8D_1379_MONOMER or MetaCyc_GH8D_1380_MONOMER | -
L-leucine:NAD+ oxidoreductase (deaminating) | H(+) + NADH(2-) + NH4(+) + 4-methyl-2-oxopentanoate <=> L-leucine zwitterion + H2O + NAD(+) | intracellular | 1.4.1.9 | TK90_0301 | -
L-Leucine:2-oxoglutarate aminotransferase | 4-methyl-2-oxopentanoate + L-glutamate <=> L-leucine zwitterion + 2-oxoglutarate | intracellular | 2.6.1.42, 2.6.1.6, 2.6.1.67 | TK90_0301 or MetaCyc_GH8D_303_MONOMER | -
L-Valine:2-oxoglutarate aminotransferase | 3-methyl-2-oxobutanoate + L-glutamate <=> L-valine zwitterion + 2-oxoglutarate | intracellular | 2.6.1.42, 2.6.1.6 | TK90_0301 or MetaCyc_GH8D_303_MONOMER | -
L-Isoleucine:2-oxoglutarate aminotransferase | 2-oxoglutarate + L-isoleucine zwitterion <=> (S)-3-methyl-2-oxovalerate + L-glutamate | intracellular | 2.6.1.42, 2.6.1.67 | TK90_0301 or MetaCyc_GH8D_303_MONOMER | -
(R)-2,3-Dihydroxy-3-methylpentanoate hydro-lyase | H2O + (S)-3-methyl-2-oxovalerate <=> (2R,3R)-2,3-dihydroxy-3-methylpentanoate | intracellular | 4.2.1.9 | TK90_1221 or TK90_2292 or MetaCyc_GH8D_1254_MONOMER or MetaCyc_GH8D_2344_MONOMER | -
(R)-2,3-Dihydroxy-3-methylpentanoate:NADP+ oxidoreductase (isomerizing) | H(+) + (R)-3-hydroxy-3-methyl-2-oxopentanoate + NADPH <=> (2R,3R)-2,3-dihydroxy-3-methylpentanoate + NADP(+) | intracellular | 1.1.1.86 | TK90_1780 | -
(R)-2,3-Dihydroxy-3-methylbutanoate:NADP+ oxidoreductase (isomerizing) | H(+) + 3-hydroxy-3-methyl-2-oxobutanoate + NADPH <=> NADP(+) + 2,3-dihydroxy-3-methylbutanoate | intracellular | 1.1.1.86 | TK90_1780 | -
2,3-Dihydroxy-3-methylbutanoate hydro-lyase | 2,3-dihydroxy-3-methylbutanoate <=> H2O + 3-methyl-2-oxobutanoate | intracellular | 4.2.1.9 | TK90_1221 or TK90_2292 or MetaCyc_GH8D_1254_MONOMER or MetaCyc_GH8D_2344_MONOMER | -
acetyl-CoA:3-methyl-2-oxobutanoate C-acetyltransferase (thioester-hydrolysing, carboxymethyl-forming) | H2O + acetyl-CoA(4-) + 3-methyl-2-oxobutanoate <=> H(+) + CoA + (2S)-2-isopropylmalate(2-) | intracellular | 2.3.3.13, 4.1.3.12 | TK90_1708 or MetaCyc_GH8D_1752_MONOMER | -
L-Valine:pyruvate aminotransferase | 3-methyl-2-oxobutanoate + L-alanine zwitterion <=> L-valine zwitterion + pyruvate | intracellular | 2.6.1.66 | TK90_0301 | -
pyruvate:2-oxobutanoate acetaldehydetransferase (decarboxylating) | H(+) + 2-oxobutanoate + pyruvate <=> (S)-2-hydroxy-2-ethyl-3-oxobutanoate + CO(2) | intracellular | 2.2.1.6, 4.1.3.18 | TK90_0036 or TK90_1781 or TK90_1782 or MetaCyc_GH8D_1825_MONOMER | -
(S)-2-Aceto-2-hydroxybutanoate:NADP+ oxidoreductase (isomerizing) | (S)-2-hydroxy-2-ethyl-3-oxobutanoate <=> (R)-3-hydroxy-3-methyl-2-oxopentanoate | intracellular | 1.1.1.86, 5.4.99.3 | TK90_1780 | -
pyruvate:pyruvate acetaldehydetransferase (decarboxylating) | H(+) + 2 pyruvate <=> CO(2) + 2-acetyllactate | intracellular | 2.2.1.6, 4.1.3.18 | TK90_0036 or TK90_1781 or TK90_1782 or MetaCyc_GH8D_1825_MONOMER | -
2-Acetolactate methylmutase | 3-hydroxy-3-methyl-2-oxobutanoate <=> 2-acetyllactate | intracellular | 1.1.1.86, 5.4.99.3 | TK90_1780 | -
R01652 | H(+) + (2S)-2-isopropyl-3-oxosuccinate(2-) <=> CO(2) + 4-methyl-2-oxopentanoate | intracellular | 1.1.1.85 | TK90_1341 | -
L-Valine:NAD+ oxidoreductase(deaminating) | H(+) + NADH(2-) + NH4(+) + 3-methyl-2-oxobutanoate <=> L-valine zwitterion + H2O + NAD(+) | intracellular | 1.4.1.23, 1.4.1.9 | TK90_0301 | -
L-Isoleucine:NAD+ oxidoreductase(deaminating) | H2O + L-isoleucine zwitterion + NAD(+) <=> H(+) + NADH(2-) + NH4(+) + (S)-3-methyl-2-oxovalerate | intracellular | 1.4.1.9 | TK90_0301 | -
L-threonine ammonia-lyase (2-oxobutanoate-forming) | NH4(+) + 2-oxobutanoate <=> L-threonine zwitterion | intracellular | 4.3.1.19 | TK90_0549 or MetaCyc_GH8D_561_MONOMER | -
(R)-2-Methylmalate hydro-lyase | H2O + citraconate(2-) <=> D-citramalate(2-) | intracellular | 4.2.1.35 | TK90_1342 or TK90_1343 | -